Carbohydrate-active enzymes of one genome, by CAZy family (locus or protein name [GenBank protein]).
Glycoside Hydrolases (GH) in 64 proteins; GlycosylTransferases (GT) in 45 proteins; Polysaccharide Lyases (PL) in 2 proteins; Carbohydrate Esterases (CE) in 5 proteins; Auxiliary Activitys (AA) in 1 proteins; Carbohydrate-Binding Modules (CBM) in 8 proteins

GH1 (8): ACG1VR_07560 [XJO96041.1]; ACG1VR_07455 [XJO96023.1]; ACG1VR_16465 (AscB) [XJO93408.1]; ACG1VR_00820 [XJO94788.1]; ACG1VR_21170 [XJO94283.1]; ACG1VR_03455 [XJO95278.1]; ACG1VR_13470 [XJO92847.1]; ACG1VR_20105 [XJO94083.1]
GH2 (1): ACG1VR_11890 [XJO96843.1]
GH3 (3): ACG1VR_14510 (NagZ) [XJO93040.1]; ACG1VR_16405 (BglX) [XJO93397.1]; ACG1VR_13620 [XJO92872.1]
GH4 (4): ACG1VR_12995 [XJO92758.1]; ACG1VR_14935 [XJO93117.1]; ACG1VR_00520 [XJO94736.1]; ACG1VR_05330 [XJO95619.1]
GH5 (1): ACG1VR_12450 [XJO92656.1]
GH8 (3): ACG1VR_23495 (BcsZ) [XJO94698.1]; ACG1VR_23340 [XJO94667.1]; ACG1VR_15265 [XJO93179.1]
GH13 (3): ACG1VR_23205 [XJO94642.1]; ACG1VR_08820 (AmyA) [XJO96272.1]; ACG1VR_02355 (TreC) [XJO95074.1]
GH18 (2): ACG1VR_14065 [XJO92955.1]; ACG1VR_02855 [XJO95170.1]
GH19 (2): ACG1VR_15390 [XJO93202.1]; ACG1VR_15380 (fragment) [XJO93200.1]
GH20 (1): ACG1VR_02375 [XJO95078.1]
GH23 (6): ACG1VR_05140 (MltF) [XJO95583.1]; ACG1VR_09700 (EmtA) [XJO96433.1]; ACG1VR_03075 (MltC) [XJO96871.1]; ACG1VR_04305 [XJO95431.1]; ACG1VR_19745 (SltY) [XJO94015.1]; ACG1VR_16340 [XJO93384.1]
GH23+CBM50+CBM50 (1): ACG1VR_18745 (MltD) [XJO93828.1]
GH24 (4): ACG1VR_15360 [XJO93196.1]; ACG1VR_10585 [XJO96597.1]; ACG1VR_02530 [XJO95108.1]; ACG1VR_05025 [XJO95563.1]
GH31 (1): ACG1VR_07370 [XJO96006.1]
GH32 (2): ACG1VR_05675 [XJO95685.1]; ACG1VR_11755 [XJO96817.1]
GH36 (1): ACG1VR_20790 [XJO94212.1]
GH37 (1): ACG1VR_09720 (TreA) [XJO96437.1]
GH38 (1): ACG1VR_08610 [XJO96234.1]
GH46 (1): ACG1VR_12150 [XJO92600.1]
GH73 (2): ACG1VR_23215 [XJO94644.1]; ACG1VR_14645 (FlgJ) [XJO93067.1]
GH77 (1): ACG1VR_01180 (MalQ) [XJO94857.1]
GH102 (1): ACG1VR_03795 (MltA) [XJO95338.1]
GH103 (2): ACG1VR_04055 (MltB) [XJO95388.1]; ACG1VR_09635 [XJO96932.1]
GH104 (1): ACG1VR_04690 [XJO95503.1]
GH186 (2): ACG1VR_13050 [XJO92769.1]; ACG1VR_14815 (MdoG) [XJO96990.1]
GHnc (5): ACG1VR_16345 [XJO93385.1]; ACG1VR_08475 [XJO96921.1]; ACG1VR_00525 [XJO94737.1]; ACG1VR_00265 [XJO92493.1]; ACG1VR_10525 [XJO96586.1]
GT2 (11): ACG1VR_15245 (BcsA) [XJO93175.1]; ACG1VR_07865 [XJO96100.1]; ACG1VR_23485 (BcsA) [XJO94696.1]; ACG1VR_07740 (WcaE) [XJO96077.1]; ACG1VR_23360 (BcsA) [XJO94671.1]; ACG1VR_12795 (PgaC) [XJO92718.1]; ACG1VR_07720 (WcaA) [XJO96073.1]; ACG1VR_12945 (ArnC) [XJO92748.1]; ACG1VR_07845 [XJO96097.1]; ACG1VR_07850 [XJO96098.1]; ACG1VR_14810 (MdoH) [XJO93096.1]
GT2+GT25 (1): ACG1VR_17420 [XJO93579.1]
GT4 (6): ACG1VR_07765 (WcaI) [XJO96082.1]; ACG1VR_22625 [XJO94535.1]; ACG1VR_22645 [XJO94539.1]; ACG1VR_07730 [XJO96075.1]; ACG1VR_07795 (WcaL) [XJO96087.1]; ACG1VR_07860 [XJO96099.1]
GT5 (1): ACG1VR_01135 (GlgA) [XJO94849.1]
GT8 (2): ACG1VR_22635 (WaaO) [XJO94537.1]; ACG1VR_22630 [XJO94536.1]
GT9 (3): ACG1VR_22610 (RfaF) [XJO94532.1]; ACG1VR_22650 (RfaQ) [XJO94540.1]; ACG1VR_22615 (RfaC) [XJO94533.1]
GT19 (1): ACG1VR_18900 (LpxB) [XJO93853.1]
GT20 (1): ACG1VR_16400 [XJO93396.1]
GT26 (1): ACG1VR_22160 (WecG) [XJO94451.1]
GT28 (1): ACG1VR_19290 (MurG) [XJO93928.1]
GT30 (1): ACG1VR_22655 (WaaA) [XJO94541.1]
GT35 (2): ACG1VR_01140 (GlgP) [XJO94850.1]; ACG1VR_01175 (MalP) [XJO94856.1]
GT41 (2): ACG1VR_08850 [XJO96278.1]; ACG1VR_12285 [XJO92623.1]
GT51 (4): ACG1VR_19050 (MrcB) [XJO93882.1]; ACG1VR_05345 (PbpC) [XJO96898.1]; ACG1VR_01280 (MrcA) [XJO94876.1]; ACG1VR_02045 (MtgA) [XJO95016.1]
GT56 (1): ACG1VR_22170 [XJO94453.1]
GT83 (1): ACG1VR_12930 (ArnT) [XJO92745.1]
GT119 (2): ACG1VR_17130 (MrdB) [XJO93523.1]; ACG1VR_19295 (FtsW) [XJO93929.1]
GT120 (1): ACG1VR_22165 (WzyE) [XJO94452.1]
GT121 (1): ACG1VR_22620 (RfaL) [XJO94534.1]
GTnc (1): ACG1VR_17405 [XJO93576.1]
PL7 (1): ACG1VR_12065 [XJO92585.1]
PL38 (1): ACG1VR_04200 [XJO95412.1]
CE4 (1): ACG1VR_18695 (PuuE) [XJO93819.1]
CE4+GH153 (1): ACG1VR_12800 (PgaB) [XJO92719.1]
CE8 (1): ACG1VR_16615 [XJO93438.1]
CE9 (1): ACG1VR_16975 (NagA) [XJO93500.1]
CE11 (1): ACG1VR_19260 (LpxC) [XJO93922.1]
AA10 (1): ACG1VR_23050 [XJO94614.1]
CBM34+GH13 (1): ACG1VR_18060 (MalZ) [XJO93702.1]
CBM48+GH13 (2): ACG1VR_01125 (GlgX) [XJO94847.1]; ACG1VR_01120 (GlgB) [XJO94846.1]
CBM50 (4): ACG1VR_09260 (MepM) [XJO96350.1]; ACG1VR_04020 (NlpD) [XJO95381.1]; ACG1VR_03520 (ActS) [XJO96878.1]; ACG1VR_12035 (LysM) [XJO92579.1]

Together, these records describe Cedecea davisae 739Q.